Organism: Sphingobium algorifonticola. Proteins placed by automatic annotation (unreviewed entries).

Member: enoyl-[acyl-carrier-protein] reductase (NADH) (EC 1.3.1.9). Genes: fabI (ENE74_05265, A0A437JA61)
  a 2,3-saturated acyl-[ACP] + NAD(+) = a (2E)-enoyl-[ACP] + NADH + H(+) [RHEA:10240]
Member: beta-ketoacyl-[acyl-carrier-protein] synthase III (EC 2.3.1.180). Genes: fabH (ENE74_00040, A0A437JBB5)
  malonyl-[ACP] + acetyl-CoA + H(+) = 3-oxobutanoyl-[ACP] + CO2 + CoA [RHEA:12080]
Member: 3-oxoacyl-[acyl-carrier-protein] reductase (EC 1.1.1.100). Genes: fabG (ENE74_06830, A0A437J8W7)
  a (3R)-hydroxyacyl-[ACP] + NADP(+) = a 3-oxoacyl-[ACP] + NADPH + H(+) [RHEA:17397]
Member: beta-ketoacyl-[acyl-carrier-protein] synthase I (EC 2.3.1.41); beta-ketoacyl-[acyl-carrier-protein] synthase II (EC 2.3.1.179). Genes: fabF (ENE74_06820, A0A437J8Y0)
  a fatty acyl-[ACP] + malonyl-[ACP] + H(+) = a 3-oxoacyl-[ACP] + holo-[ACP] + CO2 [RHEA:22836]
  (9Z)-hexadecenoyl-[ACP] + malonyl-[ACP] + H(+) = 3-oxo-(11Z)-octadecenoyl-[ACP] + holo-[ACP] + CO2 [RHEA:55040]
Other members. Genes: acpP (ENE74_17640, A0A437J2N9), accB (ENE74_12645, A0A437J5G7), acpP (ENE74_06825, A0A437J991)

Pathway: fatty acid biosynthesis (lipid metabolism) in Sphingobium algorifonticola.
